USP36: predicted functional interactions
Reactome functional interaction network. Organism: Homo sapiens.

- USP36 has a predicted functional interaction (classifier score) with CTCFL (0.89), FBL (0.89), GTPBP4 (0.93), H2BC11 (0.92), HSP90AB1 (0.89), HSPA8 (0.89), MACROH2A1 (0.89), MACROH2A2 (0.89), MTA2 (0.89), MYBBP1A (0.93), NOLC1 (0.89), NPM3 (0.89), PCNA (0.89), PTGES3 (0.89), PWP1 (0.89), RPA1 (0.89), RPL11 (0.89), RPL5 (0.89), RSL1D1 (0.96), SMARCA5 (0.89), USP11 (0.90), USP14 (0.90), USP18 (0.89), USP28 (0.88), USP32 (0.89), USP4 (0.90), USP42 (0.95), USP51 (0.90), USP6 (0.90).